MapMan bin: Chromatin organisation > post-translational histone modification > histone methylation > JmjC-domain histone demethylase activities > histone demethylase (PKDM13)
Species: Oryza sativa Japonica Group
Database: MapMan bin assignment (MapMan store resource 541)
Identifier: 12.3.1.4.10
Parent bin: Chromatin organisation > post-translational histone modification > histone methylation > JmjC-domain histone demethylase activities

Genes assigned to this bin (1):
- LOC4347413 (lysine-specific demethylase JMJ32)
